EMBL GEMs Anoxybacillus tepidamans PS2: Cofactor and Prosthetic Group Biosynthesis
Organism: Anoxybacillus tepidamans PS2
98 reactions and 89 genes.
The model file names no subsystems; reactions are grouped by the subsystem or pathway that their identifiers have in BiGG, VMH, KEGG or MetaCyc, so a group may be only a fragment of its pathway.

1. Acyl-carrier protein synthase (ACPS1), EC 2.7.8.7
   Apoprotein + CoA → Acyl carrier protein + H+ + Adenosine 3',5'-bisphosphate  (cytosol)
   Genes: WP_027410263.1

2. 4-amino-4-deoxychorismate synthase (ADCS), EC 2.6.1.85
   Chorismate + L-Glutamine → 4-amino-4-deoxychorismate + L-Glutamate  (cytosol)
   Genes: WP_027410155.1 and WP_035098994.1

3. 4-aminobenzoate synthase (ADCL), EC 4.1.3.38
   4-amino-4-deoxychorismate → 4-Aminobenzoate + H+ + Pyruvate  (cytosol)
   Genes: WP_027407902.1 or WP_027410156.1

4. 1-deoxy-D-xylulose 5-phosphate synthase (DXPS), EC 2.2.1.7
   Glyceraldehyde 3-phosphate + H+ + Pyruvate → CO2 + 1-deoxy-D-xylulose 5-phosphate  (cytosol)
   Genes: WP_027407741.1

5. 1-deoxy-D-xylulose reductoisomerase (DXPRIi), EC 1.1.1.267
   1-deoxy-D-xylulose 5-phosphate + H+ + NADPH → 2-C-methyl-D-erythritol 4-phosphate + NADP+  (cytosol)
   Genes: WP_027408719.1

6. 2-C-methyl-D-erythritol 4-phosphate cytidylyltransferase (MEPCT), EC 2.7.7.60
   2-C-methyl-D-erythritol 4-phosphate + CTP + H+ → 4-(cytidine 5'-diphospho)-2-C-methyl-D-erythritol + Diphosphate  (cytosol)
   Genes: WP_027410212.1

7. 4-(cytidine 5'-diphospho)-2-C-methyl-D-erythritol kinase (CDPMEK), EC 2.7.1.148
   4-(cytidine 5'-diphospho)-2-C-methyl-D-erythritol + ATP → 2-phospho-4-(cytidine 5'-diphospho)-2-C-methyl-D-erythritol + ADP + H+  (cytosol)
   Genes: WP_027410127.1

8. 2-C-methyl-D-erythritol 2,4-cyclodiphosphate synthase (MECDPS), EC 4.6.1.12
   2-phospho-4-(cytidine 5'-diphospho)-2-C-methyl-D-erythritol → 2-C-methyl-D-erythritol 2,4-cyclodiphosphate + CMP  (cytosol)
   Genes: WP_027410213.1

9. 2C-methyl-D-erythritol 2,4 cyclodiphosphate dehydratase (MECDPDH2)
   2-C-methyl-D-erythritol 2,4-cyclodiphosphate + NADH → 1-hydroxy-2-methyl-2-(E)-butenyl 4-diphosphate + H2O + NAD+  (cytosol)
   Genes: WP_027407818.1

10. 1-hydroxy-2-methyl-2-(E)-butenyl 4-diphosphate reductase (dmpp) (DMPPS), EC 1.17.1.2
   H+ + 1-hydroxy-2-methyl-2-(E)-butenyl 4-diphosphate + NADH → Dimethylallyl diphosphate + H2O + NAD+  (cytosol)
   Genes: WP_027407828.1 or WP_027408600.1

11. Dimethylallyltranstransferase (DMATT), EC 2.5.1.1
   Dimethylallyl diphosphate + Isopentenyl diphosphate → Geranyl diphosphate + Diphosphate  (cytosol)
   Genes: WP_027407742.1

12. Geranyltranstransferase (GRTT), EC 2.5.1.10
   Geranyl diphosphate + Isopentenyl diphosphate → Farnesyl diphosphate + Diphosphate  (cytosol)
   Genes: WP_027407742.1

13. Octaprenyl pyrophosphate synthase (OCTDPS), EC 2.5.1.90
   Farnesyl diphosphate + 5 Isopentenyl diphosphate → All-trans-Octaprenyl diphosphate + 5 Diphosphate  (cytosol)

14. 1,4-dihydroxy-2-naphthoate octaprenyltransferase (DHNAOT)
   1,4-Dihydroxy-2-naphthoate + All-trans-Octaprenyl diphosphate → 2-Demethylmenaquinone 8 + CO2 + H+ + Diphosphate  (cytosol)

15. S-adenosylmethione:2-demethylmenaquinone methyltransferase (AMMQT8_2)
   2-Demethylmenaquinone 8 + S-Adenosyl-L-methionine → S-Adenosyl-L-homocysteine + H+ + Menaquinone 8  (cytosol)
   Genes: WP_027409808.1 or WP_027410575.1

16. Isopentenyl-diphosphate D-isomerase (IPDDI), EC 5.3.3.2
   Isopentenyl diphosphate ⇌ Dimethylallyl diphosphate  (cytosol)
   Genes: WP_027408599.1

17. 1-hydroxy-2-methyl-2-(E)-butenyl 4-diphosphate reductase (ipdp) (IPDPS), EC 1.17.1.2
   H+ + 1-hydroxy-2-methyl-2-(E)-butenyl 4-diphosphate + NADH → H2O + Isopentenyl diphosphate + NAD+  (cytosol)
   Genes: WP_027407828.1 or WP_027408600.1

18. Thiazole phosphate synthesis (THZPSN)
   ATP + L-Cysteine + 1-deoxy-D-xylulose 5-phosphate + L-Tyrosine → 4-Methyl-5-(2-phosphoethyl)-thiazole + L-Alanine + AMP + CO2 + H+ + H2O + Diphosphate + 4-Hydroxy-benzyl alcohol  (cytosol)
   Genes: WP_027409639.1 and WP_027409881.1

19. Thiamine-phosphate diphosphorylase (TMPPP), EC 2.5.1.3
   2-Methyl-4-amino-5-hydroxymethylpyrimidine diphosphate + 4-Methyl-5-(2-phosphoethyl)-thiazole + H+ → Diphosphate + Thiamin monophosphate  (cytosol)
   Genes: WP_027409143.1

20. Thiamine-phosphate kinase (TMPK), EC 2.7.4.16
   ATP + Thiamin monophosphate → ADP + Thiamine diphosphate  (cytosol)

21. Thiamin pyrophosphatase (TDP), EC 3.6.1.15
   H2O + Thiamine diphosphate → H+ + Phosphate + Thiamin monophosphate  (cytosol)
   Genes: WP_027410092.1

22. Acidphosphatase (THMDP), EC 3.1.3.2
   2 H2O + Thiamine diphosphate → H+ + 2 Phosphate + Thiamin  (cytosol)

23. Dihydrofolate synthase (DHFS), EC 6.3.2.17
   ATP + Dihydropteroate + L-Glutamate → ADP + 7,8-Dihydrofolate + H+ + Phosphate  (cytosol)
   Genes: WP_027409482.1

24. Dihydrofolate reductase (DHFR), EC 1.5.1.3
   7,8-Dihydrofolate + H+ + NADPH ⇌ NADP+ + 5,6,7,8-Tetrahydrofolate  (cytosol)
   Genes: WP_027409773.1

25. Glutamyl-tRNA synthetase (GLUTRS), EC 6.1.1.24
   ATP + L-Glutamate + TRNA (Glu) → AMP + L-Glutamyl-tRNA(Glu) + Diphosphate  (cytosol)
   Genes: WP_027410214.1

26. Glutamyl-tRNA reductase (GLUTRR), EC 1.2.1.70
   L-Glutamyl-tRNA(Glu) + H+ + NADPH → L-Glutamate 1-semialdehyde + NADP+ + TRNA (Glu)  (cytosol)
   Genes: WP_027409492.1

27. Glutamate-1-semialdehyde aminotransferase (G1SAT), EC 5.4.3.8
   L-Glutamate 1-semialdehyde ⇌ 5-Amino-4-oxopentanoate  (cytosol)
   Genes: WP_027409487.1 or WP_027410678.1

28. Porphobilinogen synthase (PPBNGS), EC 4.2.1.24
   2 5-Amino-4-oxopentanoate → H+ + 2 H2O + Porphobilinogen  (cytosol)
   Genes: WP_027409488.1

29. Hydroxymethylbilane synthase (HMBS), EC 4.3.1.8
   H2O + 4 Porphobilinogen → Hydroxymethylbilane + 4 Ammonium  (cytosol)
   Genes: WP_027409490.1

30. Uroporphyrinogen-III synthase (UPP3S), EC 4.2.1.75
   Hydroxymethylbilane → H2O + Uroporphyrinogen III  (cytosol)
   Genes: WP_027409489.1 or WP_027409793.1 or WP_027410304.1

31. Uroporphyrinogen methyltransferase (UPP3MT), EC 2.1.1.107
   2 S-Adenosyl-L-methionine + Uroporphyrinogen III → 2 S-Adenosyl-L-homocysteine + Dihydrosirohydrochlorin + H+  (cytosol)
   Genes: WP_027409793.1

32. Sirohydrochlorin dehydrogenase (NAD) (SHCHD2), EC 1.3.1.76
   Dihydrosirohydrochlorin + NAD+ → H+ + NADH + Sirohydrochlorin  (cytosol)
   Genes: WP_084279316.1

33. Sirohydrochlorin ferrochelatase (SHCHF), EC 4.99.1.4
   Fe2+ + Sirohydrochlorin → 3 H+ + Siroheme  (cytosol)
   Genes: WP_084279316.1

34. Uroporphyrinogen decarboxylase (uroporphyrinogen III) (UPPDC1), EC 4.1.1.37
   4 H+ + Uroporphyrinogen III → 4 CO2 + Coproporphyrinogen III  (cytosol)
   Genes: WP_027409019.1

35. Coproporphyrinogen oxidase (O2 required) (CPPPGO), EC 1.3.3.3
   Coproporphyrinogen III + 2 H+ + O2 → 2 CO2 + 2 H2O + Protoporphyrinogen IX  (cytosol)
   Genes: WP_027407857.1 or WP_027409895.1

36. Protoporphyrinogen oxidase (aerobic) (PPPGO), EC 1.3.3.4
   1.5 O2 + Protoporphyrinogen IX → 3 H2O + Protoporphyrin  (cytosol)
   Genes: WP_027408036.1 or WP_027409017.1

37. Ferrochelatase (FCLT), EC 4.99.1.1
   Fe2+ + Protoporphyrin → 2 H+ + Protoheme  (cytosol)

38. S-adenosylmethione:2-demthylmenaquinole methyltransferase (menaquinone 8) (AMMQLT8), EC 2.1.1.163
   2-Demethylmenaquinol 8 + S-Adenosyl-L-methionine → S-Adenosyl-L-homocysteine + H+ + Menaquinol 8  (cytosol)
   Genes: WP_027410575.1

39. 5-amino-6-(5-phosphoribosylamino)uracil reductase (APRAUR), EC 1.1.1.193
   5-Amino-6-(5'-phosphoribosylamino)uracil + H+ + NADPH → 5-Amino-6-(5'-phosphoribitylamino)uracil + NADP+  (cytosol)
   Genes: WP_027407656.1

40. Pyrimidine phosphatase (PMDPHT), EC 3.1.3.-
   5-Amino-6-(5'-phosphoribitylamino)uracil + H2O → 4-(1-D-Ribitylamino)-5-aminouracil + Phosphate  (cytosol)

41. Riboflavin synthase (RBFSa), EC 2.5.1.78
   4-(1-D-Ribitylamino)-5-aminouracil + 3,4-dihydroxy-2-butanone 4-phosphate → 6,7-Dimethyl-8-(1-D-ribityl)lumazine + 2 H2O + Phosphate  (cytosol)
   Genes: WP_027407653.1 or (WP_027407653.1 and WP_027407655.1)

42. Riboflavin synthase (RBFSb), EC 2.5.1.9
   2 6,7-Dimethyl-8-(1-D-ribityl)lumazine → 4-(1-D-Ribitylamino)-5-aminouracil + Riboflavin  (cytosol)
   Genes: WP_027407653.1 and WP_027407655.1

43. Riboflavin kinase (RBFK), EC 2.7.1.26
   ATP + Riboflavin → ADP + FMN + H+  (cytosol)
   Genes: WP_027408731.1

44. FMN adenylyltransferase (FMNAT), EC 2.7.7.2
   ATP + FMN + H+ → FAD + Diphosphate  (cytosol)
   Genes: WP_027408731.1

45. FMN reductase (FMNRx), EC 1.5.1.42
   FMN + H+ + NADH → Reduced FMN + NAD+  (cytosol)
   Genes: WP_027407691.1

46. Aspartate 1-decarboxylase (ASP1DC), EC 4.1.1.15
   L-Aspartate + H+ → Beta-Alanine + CO2  (cytosol)
   Genes: WP_027408549.1

47. Pantothenate synthase (PANTS), EC 6.3.2.1
   Beta-Alanine + ATP + (R)-Pantoate → AMP + H+ + (R)-Pantothenate + Diphosphate  (cytosol)
   Genes: WP_027408550.1

48. Pantothenate kinase (PNTK), EC 2.7.1.33
   ATP + (R)-Pantothenate → D-4'-Phosphopantothenate + ADP + H+  (cytosol)
   Genes: WP_027410151.1

49. L-aspartate oxidase (ASPO6), EC 1.4.3.16
   L-Aspartate + O2 → H+ + Hydrogen peroxide + Iminoaspartate  (cytosol)
   Genes: WP_027407946.1

50. Quinolinate synthase (QULNS), EC 2.5.1.72
   Dihydroxyacetone phosphate + Iminoaspartate → 2 H2O + Phosphate + Quinolinate  (cytosol)
   Genes: WP_027407944.1

51. Nicotinate-nucleotide diphosphorylase (carboxylating) (NNDPR), EC 2.4.2.19
   2 H+ + 5-Phospho-alpha-D-ribose 1-diphosphate + Quinolinate → CO2 + Nicotinate D-ribonucleotide + Diphosphate  (cytosol)
   Genes: WP_027407945.1

52. Biotin synthase (BTS3r), EC 2.8.1.6
   Dethiobiotin + 2 Sulfur ⇌ Biotin + Hydrogen sulfide  (cytosol)

53. Cobinamide adenyltransferase (CBIAT), EC 2.5.1.17
   ATP + Cobinamide + H+ ⇌ Adenosyl cobinamide + Inorganic triphosphate  (cytosol)
   Genes: WP_027409792.1

54. Cob(I)alamin adenosyltransferase (CBLAT), EC 2.5.1.17
   ATP + Cob(I)alamin + H+ ⇌ Adenosylcobalamin + Inorganic triphosphate  (cytosol)
   Genes: WP_027409792.1

55. Cobinamide adenyltransferase (CBIAT_DELETE)
   ATP + Cobinamide + H2O → Adenosyl cobinamide + Phosphate + Diphosphate  (cytosol)
   Genes: WP_027409792.1

56. Cob(I)alamin adenosyltransferase (CBLAT_DELETE), EC 2.5.1.17
   ATP + Cob(I)alamin + H2O → Adenosylcobalamin + Phosphate + Diphosphate  (cytosol)
   Genes: WP_027409792.1

57. Cyclic pyranopterin monophosphate synthase (CPMPS), EC 4.1.99.18
   GTP + H2O → Cyclic pyranopterin monophosphate + Diphosphate  (cytosol)
   Genes: WP_027408949.1 and WP_027410632.1

58. Molybdopterin synthase (MPTS)
   Cyclic pyranopterin monophosphate + Cu2+ + 2 MoaD Protein with thiocarboxylate → 5 H+ + 2 MoaD Protein with carboxylate + Molybdopterin  (cytosol)
   Genes: WP_027408945.1 and WP_027408946.1

59. Molybdopterin synthase sulfurylase (MPTSS)
   ATP + H+ + MoaD Protein with carboxylate → MoaD Protein with bound AMP + Diphosphate  (cytosol)
   Genes: WP_027409881.1

60. MoaD sulfuration (nadh, assumed) (MOADSUx)
   IscS with bound sulfur + MoaD Protein with bound AMP + NADH → AMP + IscS sulfur acceptor protein + MoaD Protein with thiocarboxylate + NAD+  (cytosol)
   Genes: WP_027407912.1 and WP_027408945.1

61. ISC Cysteine desulfuration (ICYSDS)
   L-Cysteine + IscS sulfur acceptor protein → L-Alanine + IscS with bound sulfur  (cytosol)
   Genes: WP_027407912.1

62. Molybdopterin adenylyltransferase (MPTAT), EC 2.7.7.75
   ATP + H+ + Molybdopterin → Adenylated molybdopterin + Diphosphate  (cytosol)
   Genes: WP_027409652.1

63. Bis-molybdenum cofactor synthase (BMOCOS)
   Molybdenum cofactor + Adenylated molybdopterin → AMP + Bis-molybdenum cofactor + Cu2+  (cytosol)
   Genes: WP_027408948.1

64. Bis-molybdopterin guanine dinucleotide synthase (single GDP) (BMOGDS1)
   Bis-molybdenum cofactor + GTP + H+ → Bis-molybdopterin mono-guanine dinucleotide + Diphosphate  (cytosol)
   Genes: WP_027408953.1

65. Bis-molybdopterin guanine dinucleotide synthase (BMOGDS2)
   Bis-molybdopterin mono-guanine dinucleotide + GTP + H+ → Bis-molybdopterin guanine dinucleotide + Diphosphate  (cytosol)
   Genes: WP_027408953.1

66. Molybdenum cofactor synthase (MOCOS)
   2 H+ + Molybdate + Adenylated molybdopterin → AMP + Cu2+ + H2O + Molybdenum cofactor  (cytosol)
   Genes: WP_027408948.1

67. 3,4-Dihydroxy-2-butanone-4-phosphate synthase (DB4PS), EC 4.1.99.12
   D-Ribulose 5-phosphate → 3,4-dihydroxy-2-butanone 4-phosphate + Formate + H+  (cytosol)
   Genes: WP_027407654.1

68. Glutathione oxidoreductase (GTHOr), EC 1.8.1.7
   Oxidized glutathione + H+ + NADPH ⇌ 2 Reduced glutathione + NADP+  (cytosol)

69. Glutathione hydralase (periplasmic) (GTHRDHpp), EC 3.4.19, 3.4.19.13
   Reduced glutathione + H2O → Cys-Gly + L-Glutamate  (periplasm)

70. GTP cyclohydrolase I (GTPCI), EC 3.5.4.16
   GTP + H2O → 2-Amino-4-hydroxy-6-(erythro-1,2,3-trihydroxypropyl)dihydropteridine triphosphate + Formate + H+  (cytosol)
   Genes: WP_027408357.1 or WP_027408587.1

71. Dihydroneopterin triphosphate pyrophosphatase (DNTPPA), EC 3.6.1.67
   2-Amino-4-hydroxy-6-(erythro-1,2,3-trihydroxypropyl)dihydropteridine triphosphate + H2O → Dihydroneopterin monophosphate + H+ + Diphosphate  (cytosol)
   Genes: WP_027408626.1 or WP_027410416.1 or WP_035099344.1

72. Dihydroneopterin monophosphate dephosphorylase (DNMPPA), EC 3.6.1.-
   Dihydroneopterin monophosphate + H2O → Dihydroneopterin + Phosphate  (cytosol)
   Genes: WP_027408626.1 or WP_027410416.1

73. GTP diphosphokinase (GTPDPK), EC 2.7.6.5
   ATP + GTP → AMP + Guanosine 3'-diphosphate 5'-triphosphate + H+  (cytosol)
   Genes: WP_027407923.1 or WP_027408909.1

74. Guanosine 3'-diphosphate 5'-triphosphate 3'-diphosphatase (GDPTPDP), EC 3.1.7.2
   Guanosine 3'-diphosphate 5'-triphosphate + H2O → GTP + Diphosphate  (cytosol)

75. Hydroxyethylthiazole kinase (HETZK), EC 2.7.1.50
   4-Methyl-5-(2-hydroxyethyl)-thiazole + ATP → 4-Methyl-5-(2-phosphoethyl)-thiazole + ADP + H+  (cytosol)
   Genes: WP_027409141.1

76. Hydroxymethylpyrimidine kinase (ATP) (HMPK1), EC 2.7.1.49
   4-Amino-5-hydroxymethyl-2-methylpyrimidine + ATP → 4-Amino-2-methyl-5-phosphomethylpyrimidine + ADP + H+  (cytosol)
   Genes: WP_027409142.1 or WP_035099285.1

77. Phosphomethylpyrimidine kinase (PMPK), EC 2.7.4.7
   4-Amino-2-methyl-5-phosphomethylpyrimidine + ATP → 2-Methyl-4-amino-5-hydroxymethylpyrimidine diphosphate + ADP  (cytosol)
   Genes: WP_027409142.1 or WP_035099285.1

78. 2-Methyl-4-amino-5-hydroxymethylpyrimidine diphosphatase (2MAHMP)
   2-Methyl-4-amino-5-hydroxymethylpyrimidine diphosphate + H2O → 4-Amino-2-methyl-5-phosphomethylpyrimidine + H+ + Phosphate  (cytosol)
   Genes: WP_027409894.1 or WP_027410092.1

79. Isochorismate synthase (ICHORS), EC 5.4.4.2
   Chorismate ⇌ Isochorismate  (cytosol)
   Genes: WP_027410481.1

80. 3-methyl-2-oxobutanoate hydroxymethyltransferase (MOHMT), EC 2.1.2.11
   3-Methyl-2-oxobutanoate + H2O + 5,10-Methylenetetrahydrofolate → 2-Dehydropantoate + 5,6,7,8-Tetrahydrofolate  (cytosol)
   Genes: WP_027408551.1

81. 2-dehydropantoate 2-reductase (DPR), EC 1.1.1.169
   2-Dehydropantoate + H+ + NADPH → NADP+ + (R)-Pantoate  (cytosol)
   Genes: WP_027408236.1 or WP_027409869.1

82. NAD diphosphatase (NADDP), EC 3.6.1.9
   H2O + NAD+ → AMP + 2 H+ + NMN  (cytosol)
   Genes: WP_027410403.1

83. Nicotinamide-nucleotide adenylyltransferase (NMNAT), EC 2.7.7.18
   ATP + H+ + NMN → NAD+ + Diphosphate  (cytosol)
   Genes: WP_027407872.1

84. NAD kinase (NADK), EC 2.7.1.23
   ATP + NAD+ → ADP + H+ + NADP+  (cytosol)
   Genes: WP_027408908.1 or WP_027409642.1

85. NAD synthase (nh3) (NADS1), EC 6.3.1.5
   ATP + Deamino-NAD+ + Ammonium → AMP + H+ + NAD+ + Diphosphate  (cytosol)
   Genes: WP_027407941.1

86. Nicotinamidase (NNAM), EC 3.5.1.19
   H2O + Nicotinamide → Nicotinate + Ammonium  (cytosol)
   Genes: WP_027409405.1

87. Phosphopantothenoylcysteine decarboxylase (PPCDC), EC 4.1.1.36
   N-((R)-4-Phosphopantothenoyl)-L-cysteine + H+ → CO2 + Pantetheine 4'-phosphate  (cytosol)
   Genes: WP_027408187.1

88. Pantetheine-phosphate adenylyltransferase (PTPATi), EC 2.7.7.3
   ATP + H+ + Pantetheine 4'-phosphate → Dephospho-CoA + Diphosphate  (cytosol)
   Genes: WP_027408245.1

89. Dephospho-CoA kinase (DPCOAK), EC 2.7.1.24
   ATP + Dephospho-CoA → ADP + CoA + H+  (cytosol)
   Genes: WP_027410192.1

90. O-succinylbenzoate-CoA synthase (SUCBZS), EC 4.2.1.113
   2-Succinyl-6-hydroxy-2,4-cyclohexadiene-1-carboxylate → H2O + O-Succinylbenzoate  (cytosol)
   Genes: WP_027408410.1

91. O-succinylbenzoate-CoA ligase (SUCBZL), EC 6.2.1.26
   ATP + CoA + O-Succinylbenzoate → AMP + Diphosphate + O-Succinylbenzoyl-CoA  (cytosol)
   Genes: WP_027410477.1

92. Naphthoate synthase (NPHS), EC 4.1.3.36
   O-Succinylbenzoyl-CoA → CoA + 1,4-Dihydroxy-2-naphthoate  (cytosol)
   Genes: WP_027410478.1

93. 4-Hydroxy-L-threonine kinase (4HTHRK), EC 2.7.1
   4-Hydroxy-L-threonine + ATP → ADP + H+ + O-Phospho-4-hydroxy-L-threonine  (cytosol)

94. 4-Hydroxy-L-threonine synthase (4HTHRS), EC 4.2.3.1
   H2O + O-Phospho-4-hydroxy-L-threonine → 4-Hydroxy-L-threonine + Phosphate  (cytosol)
   Genes: WP_051530023.1

95. D-alanine transaminase (ALATA_D2)
   D-Alanine + Pyridoxal 5'-phosphate → Pyridoxamine 5'-phosphate + Pyruvate  (cytosol)

96. Hypothetical enyme (HYPOE), EC 3.1.3.74
   H2O + Pyridoxamine 5'-phosphate → Phosphate + Pyridoxamine  (cytosol)
   Genes: WP_027410074.1

97. Pyridoxamine kinase (PYDAMK), EC 2.7.1.35
   ATP + Pyridoxamine → ADP + H+ + Pyridoxamine 5'-phosphate  (cytosol)

98. Pyridoxamine 5'-phosphate oxidase (PYAM5PO), EC 1.4.3.5
   H2O + O2 + Pyridoxamine 5'-phosphate → Hydrogen peroxide + Ammonium + Pyridoxal 5'-phosphate  (cytosol)
   Genes: WP_027409128.1

Genes: WP_027409894.1, WP_027410092.1, WP_051530023.1, WP_027410263.1, WP_027407902.1, WP_027410156.1, WP_027410155.1, WP_035098994.1, WP_027410575.1, WP_027409808.1, WP_027407656.1, WP_027408549.1, WP_027407946.1, WP_027408948.1, WP_027408953.1, WP_027409792.1, WP_027410127.1, WP_027408949.1, WP_027410632.1, WP_027407857.1, WP_027409895.1, WP_027407654.1, WP_027409773.1, WP_027409482.1, WP_027407742.1, WP_027407828.1, WP_027408600.1, WP_027408626.1, WP_027410416.1, WP_035099344.1, WP_027410192.1, WP_027408236.1, WP_027409869.1, WP_027408719.1, WP_027407741.1, WP_027408731.1, WP_027407691.1, WP_027409487.1, WP_027410678.1, WP_027409492.1, WP_027410214.1, WP_027408357.1, WP_027408587.1, WP_027407923.1, WP_027408909.1, WP_027409141.1, WP_027409490.1, WP_027409142.1, WP_035099285.1, WP_027410074.1, WP_027410481.1, WP_027407912.1, WP_027408599.1, WP_027407818.1, WP_027410213.1, WP_027410212.1, WP_027408945.1, WP_027408551.1, WP_027409652.1, WP_027408946.1, WP_027409881.1, WP_027410403.1, WP_027408908.1, WP_027409642.1, WP_027407941.1, WP_027407872.1, WP_027409405.1, WP_027407945.1, WP_027410478.1, WP_027408550.1, WP_027410151.1, WP_027409488.1, WP_027408187.1, WP_027408036.1, WP_027409017.1, WP_027408245.1, WP_027409128.1, WP_027407944.1, WP_027407653.1, WP_027407655.1, WP_084279316.1, WP_027410477.1, WP_027408410.1, WP_027409639.1, WP_027409143.1, WP_027409793.1, WP_027409489.1, WP_027410304.1, WP_027409019.1